Protein lipoylation via endogenous pathway in Methylovirgula ligni

Class: Protein modification. Proteins placed by automatic annotation (unreviewed entries).

Sub-pathway: protein N(6)-(lipoyl)lysine from octanoyl-[acyl-carrier-protein]
Step 1 of 2: lipoyl(octanoyl) transferase (EC 2.3.1.181). Genes: lipB (DES32_2982, A0A3D9YNI0)
  octanoyl-[ACP] + L-lysyl-[protein] = N(6)-octanoyl-L-lysyl-[protein] + holo-[ACP] + H(+) [RHEA:17665]
Step 2 of 2: lipoyl synthase (EC 2.8.1.8). Genes: lipA (DES32_3263, A0A3D9YVP5)
  [[Fe-S] cluster scaffold protein carrying a second [4Fe-4S](2+) cluster] + N(6)-octanoyl-L-lysyl-[protein] + 2 oxidized [2Fe-2S]-[ferredoxin] + 2 S-adenosyl-L-methionine + 4 H(+) = [[Fe-S] cluster scaffold protein] + N(6)-[(R)-dihydrolipoyl]-L-lysyl-[protein] + 4 Fe(3+) + 2 hydrogen sulfide + 2 5'-deoxyadenosine + 2 L-methionine + 2 reduced [2Fe-2S]-[ferredoxin] [RHEA:16585]
